A KEGG organism pathway
Organism: Acidobacterium capsulatum (Prokaryotes > Bacteria > Acidobacteriota > Acidobacterium)
Derived from the reference map by orthology, which does not show that the pathway is active here.

[Reactions]
UDP-N-acetyl-alpha-D-glucosamine => UDP-N-acetyl-3-(1-carboxyvinyl)-D-glucosamine. Phosphoenolpyruvate + UDP-N-acetyl-alpha-D-glucosamine <=> UDP-N-acetyl-3-(1-carboxyvinyl)-D-glucosamine + Orthophosphate (R00660, EC 2.5.1.7). Catalysed by UDP-N-acetylglucosamine 1-carboxyvinyltransferase: murA (ACP_0153).
UDP-N-acetyl-3-(1-carboxyvinyl)-D-glucosamine => UDP-N-acetylmuramate. UDP-N-acetylmuramate + NAD+ <=> UDP-N-acetyl-3-(1-carboxyvinyl)-D-glucosamine + NADH + H+ (R03191, EC 1.3.1.98). Catalysed by UDP-N-acetylmuramate dehydrogenase: murB (ACP_0343).
UDP-N-acetylmuramate => UDP-N-acetylmuramoyl-L-alanine. ATP + UDP-N-acetylmuramate + L-Alanine <=> ADP + Orthophosphate + UDP-N-acetylmuramoyl-L-alanine (R03193, EC 6.3.2.8). Catalysed by UDP-N-acetylmuramate--alanine ligase: murC (ACP_1083).
UDP-N-acetylmuramoyl-L-alanine => UDP-N-acetylmuramoyl-L-alanyl-D-glutamate. ATP + UDP-N-acetylmuramoyl-L-alanine + D-Glutamate <=> ADP + Orthophosphate + UDP-N-acetylmuramoyl-L-alanyl-D-glutamate (R02783, EC 6.3.2.9). Catalysed by UDP-N-acetylmuramoylalanine--D-glutamate ligase: murD (ACP_1088).
UDP-N-acetylmuramoyl-L-alanyl-gamma-D-glutamyl-L-lysine + D-Alanyl-D-alanine => UDPMurNAc(oyl-L-Ala-D-gamma-Glu-L-Lys-D-Ala-D-Ala). ATP + UDP-N-acetylmuramoyl-L-alanyl-gamma-D-glutamyl-L-lysine + D-Alanyl-D-alanine <=> ADP + Orthophosphate + UDPMurNAc(oyl-L-Ala-D-gamma-Glu-L-Lys-D-Ala-D-Ala) (R04573, EC 6.3.2.10). Catalysed by UDP-N-acetylmuramoyl-tripeptide--D-alanyl-D-alanine ligase: murF (ACP_1090).
UDPMurNAc(oyl-L-Ala-D-gamma-Glu-L-Lys-D-Ala-D-Ala) + di-trans,poly-cis-Undecaprenyl phosphate => MurAc(oyl-L-Ala-D-gamma-Glu-L-Lys-D-Ala-D-Ala)-diphospho-undecaprenol. UDPMurNAc(oyl-L-Ala-D-gamma-Glu-L-Lys-D-Ala-D-Ala) + di-trans,poly-cis-Undecaprenyl phosphate <=> UMP + MurAc(oyl-L-Ala-D-gamma-Glu-L-Lys-D-Ala-D-Ala)-diphospho-undecaprenol (R05629, EC 2.7.8.13). Catalysed by phospho-N-acetylmuramoyl-pentapeptide-transferase: mraY (ACP_1089).
MurAc(oyl-L-Ala-D-gamma-Glu-L-Lys-D-Ala-D-Ala)-diphospho-undecaprenol => Undecaprenyl-diphospho-N-acetylmuramoyl-(N-acetylglucosamine)-L-alanyl-gamma-D-glutamyl-L-lysyl-D-alanyl-D-alanine. MurAc(oyl-L-Ala-D-gamma-Glu-L-Lys-D-Ala-D-Ala)-diphospho-undecaprenol + UDP-N-acetyl-alpha-D-glucosamine <=> Undecaprenyl-diphospho-N-acetylmuramoyl-(N-acetylglucosamine)-L-alanyl-gamma-D-glutamyl-L-lysyl-D-alanyl-D-alanine + UDP (R05662, EC 2.4.1.227). Catalysed by UDP-N-acetylglucosamine--N-acetylmuramyl-(pentapeptide) pyrophosphoryl-undecaprenol N-acetylglucosamine transferase: murG (ACP_1086).
UDP-N-acetylmuramoyl-L-alanyl-D-glutamate => UDP-N-acetylmuramoyl-L-alanyl-gamma-D-glutamyl-meso-2,6-diaminopimelate. ATP + UDP-N-acetylmuramoyl-L-alanyl-D-glutamate + meso-2,6-Diaminoheptanedioate <=> ADP + Orthophosphate + UDP-N-acetylmuramoyl-L-alanyl-gamma-D-glutamyl-meso-2,6-diaminopimelate (R02788, EC 6.3.2.13). Catalysed by UDP-N-acetylmuramoyl-L-alanyl-D-glutamate--2,6-diaminopimelate ligase: murE (ACP_1091).
UDP-N-acetylmuramoyl-L-alanyl-gamma-D-glutamyl-meso-2,6-diaminopimelate + D-Alanyl-D-alanine => UDP-N-acetylmuramoyl-L-alanyl-D-glutamyl-6-carboxy-L-lysyl-D-alanyl-D-alanine. ATP + UDP-N-acetylmuramoyl-L-alanyl-gamma-D-glutamyl-meso-2,6-diaminopimelate + D-Alanyl-D-alanine <=> ADP + Orthophosphate + UDP-N-acetylmuramoyl-L-alanyl-D-glutamyl-6-carboxy-L-lysyl-D-alanyl-D-alanine (R04617, EC 6.3.2.10). Catalysed by UDP-N-acetylmuramoyl-tripeptide--D-alanyl-D-alanine ligase: murF.
UDP-N-acetylmuramoyl-L-alanyl-D-glutamyl-6-carboxy-L-lysyl-D-alanyl-D-alanine + di-trans,poly-cis-Undecaprenyl phosphate => Undecaprenyl-diphospho-N-acetylmuramoyl-L-alanyl-D-glutamyl-meso-2,6-diaminopimeloyl-D-alanyl-D-alanine. UDP-N-acetylmuramoyl-L-alanyl-D-glutamyl-6-carboxy-L-lysyl-D-alanyl-D-alanine + di-trans,poly-cis-Undecaprenyl phosphate <=> UMP + Undecaprenyl-diphospho-N-acetylmuramoyl-L-alanyl-D-glutamyl-meso-2,6-diaminopimeloyl-D-alanyl-D-alanine (R05630, EC 2.7.8.13). Catalysed by phospho-N-acetylmuramoyl-pentapeptide-transferase: mraY.
Undecaprenyl-diphospho-N-acetylmuramoyl-L-alanyl-D-glutamyl-meso-2,6-diaminopimeloyl-D-alanyl-D-alanine => Undecaprenyl-diphospho-N-acetylmuramoyl-(N-acetylglucosamine)-L-alanyl-D-glutamyl-meso-2,6-diaminopimeloyl-D-alanyl-D-alanine. Undecaprenyl-diphospho-N-acetylmuramoyl-L-alanyl-D-glutamyl-meso-2,6-diaminopimeloyl-D-alanyl-D-alanine + UDP-N-acetyl-alpha-D-glucosamine <=> Undecaprenyl-diphospho-N-acetylmuramoyl-(N-acetylglucosamine)-L-alanyl-D-glutamyl-meso-2,6-diaminopimeloyl-D-alanyl-D-alanine + UDP (R05032, EC 2.4.1.227). Catalysed by UDP-N-acetylglucosamine--N-acetylmuramyl-(pentapeptide) pyrophosphoryl-undecaprenol N-acetylglucosamine transferase: murG.
UDP-N-acetyl-3-(1-carboxyvinyl)-D-glucosamine => UDP-N-acetylmuramate. UDP-N-acetylmuramate + NADP+ <=> UDP-N-acetyl-3-(1-carboxyvinyl)-D-glucosamine + NADPH + H+ (R03192, EC 1.3.1.98). Catalysed by UDP-N-acetylmuramate dehydrogenase: murB.
D-Alanine <=> D-Alanyl-D-alanine. ATP + 2 D-Alanine <=> ADP + Orthophosphate + D-Alanyl-D-alanine (R01150, EC 6.3.2.4). Catalysed by D-alanine-D-alanine ligase: ACP_2209.
trans,trans-Farnesyl diphosphate => di-trans,poly-cis-Undecaprenyl diphosphate. trans,trans-Farnesyl diphosphate + 8 Isopentenyl diphosphate <=> di-trans,poly-cis-Undecaprenyl diphosphate + 8 Diphosphate (R06447, EC 2.5.1.31). Catalysed by undecaprenyl diphosphate synthase: uppS (ACP_1627).
di-trans,poly-cis-Undecaprenyl diphosphate => di-trans,poly-cis-Undecaprenyl phosphate. di-trans,poly-cis-Undecaprenyl diphosphate + H2O <=> di-trans,poly-cis-Undecaprenyl phosphate + Orthophosphate (R05627, EC 3.6.1.27). Catalysed by undecaprenyl-diphosphatase: ACP_2396.

[Other genes on the map]
mtgA (ACP_3095): monofunctional biosynthetic peptidoglycan transglycosylase [K03814; EC 2.4.99.28]
ACP_3346: penicillin-binding protein, 1A family [K05366; EC 2.4.99.28, 3.4.16.4]
ACP_2831: penicillin-binding protein [K05365; EC 2.4.99.28, 3.4.16.4]
ftsW (ACP_1087): cell division protein FtsW [K03588; EC 2.4.99.28]
mrdB (ACP_1674): rod shape-determining protein RodA [K05837; EC 2.4.99.28]
ACP_1079: putative penicillin-binding protein [K05515; EC 3.4.16.4]
ACP_1684: penicillin-binding protein [K05515; EC 3.4.16.4]
ACP_0790: D-alanyl-D-alanine carboxypeptidase family protein [K07258; EC 3.4.16.4]
dacB (ACP_2250): D-alanyl-D-alanine carboxypeptidase/D-alanyl-D-alanine-endopeptidase [K07259; EC 3.4.16.4, 3.4.21.-]
ACP_0156: beta-lactamase [K21469; EC 3.4.16.4]

This pathway is Peptidoglycan biosynthesis - Acidobacterium capsulatum.
KEGG pathway aca00550
Class: Metabolism > Glycan biosynthesis and metabolism
